A KEGG organism pathway
Organism: Brassica oleracea (wild cabbage) (Eukaryotes > Plants > Eudicots > Mustard family)
Projected from a reference pathway through KEGG orthologs, so not all of it need apply to this organism.

[Reactions]
Cadaverine => 5-Aminopentanal. Cadaverine + H2O + Oxygen <=> 5-Aminopentanal + Ammonia + Hydrogen peroxide (R06740, EC 1.4.3.21). Catalysed by primary-amine oxidase: 106294176, 106302675, 106326433, 106327224, 106335374, 106336083, 106336768.
L-Phenylalanine <=> Phenylpyruvate. L-Phenylalanine + 2-Oxoglutarate <=> Phenylpyruvate + L-Glutamate (R00694, EC 2.6.1.1, 2.6.1.5, 2.6.1.9). Catalysed by aspartate aminotransferase, chloroplastic: 106302007, 106310007; tyrosine aminotransferase: 106292912, 106296601, 106306456, 106307600, 106310556, 106327911, 106332189; histidinol-phosphate aminotransferase: 106296700, 106322688; aspartate aminotransferase, cytoplasmic: 106313035, 106316667, 106320409, 106322507, 106327623, 106335545, 106338421, 106339799; aspartate aminotransferase, mitochondrial: 106336660, 106341740; bifunctional aspartate aminotransferase and glutamate/aspartate-prephenate aminotransferase: 106311364, 106337354.
N-Methylputrescine => 1-Methylpyrrolinium. N-Methylputrescine + Oxygen + H+ <=> 1-Methylpyrrolinium + Hydrogen peroxide + Ammonia (R04027, EC 1.4.3.21). Catalysed by primary-amine oxidase: 106294176, 106302675, 106326433, 106327224, 106335374, 106336083, 106336768.
Tropinone => Tropine. Tropine + NADP+ <=> Tropinone + NADPH + H+ (R02832, EC 1.1.1.206). Catalysed by tropinone reductase I: 106307443, 106308099, 106310261, 106315332, 106315654, 106318354, 106320374, 106325798, 106327730, 106328233, 106329181, 106331418, 106337116, 106337546, 106338160, 106339327, 106339444, 106339839, 106340040, 106340066, 106340107, 106340216, 106343523.
Nicotinate => Methyl nicotinate. S-Adenosyl-L-methionine + Nicotinate <=> S-Adenosyl-L-homocysteine + Methyl nicotinate (R13500, EC 2.1.1.401). Catalysed by nicotinate methyltransferase: 106332554.

[Compounds on the reference map, across all species]
L-Lysine; L-Phenylalanine; Malonyl-CoA; Putrescine; Phenylpyruvate; Nicotinate; L-Isoleucine; L-Pipecolate; (S)-2,3,4,5-Tetrahydropyridine-2-carboxylate; Tropine; Nicotine; Tropinone; N-Methylnicotinate; Cocaine; Tropate; Atropine; Cadaverine; Piperidine; Scopolamine; L-Hyoscyamine; Pseudotropine; 13-Hydroxylupanine; N-Methylputrescine; 6-Amino-2-oxohexanoate; (6S)-Hydroxyhyoscyamine; Piperine; L-2-Aminoadipate 6-semialdehyde; Delta1-Piperideine-2-carboxylate; 13-(2-Methylcrotonoyl)oxylupanine; Phenyllactate; Senecionine; Retronecine; 1-Methylpyrrolinium; Hygrine; Anabasine; Piperideine; Pelletierine; L-(+)-Anaferine; N-Methylpelletierine; Slaframine; sym-Homospermidine; Cuscohygrine; Nornicotine; Lobeline; Anatabine; Lobelanine; (-)-Sedamine; Swainsonine; Cytisine; Lupanine; Lupinine; (-)-Sparteine; Calystegin A3; Ecgonine; Littorine; Pseudopelletierine; Trachelanthamidine; Ecgonine methyl ester; Pseudoecgonine; Pseudoecgonyl-CoA; Acetyltropine; Acetylpseudotropine; Anatalline; 5-Aminopentanal; Senecionine N-oxide; (R)-Phenyllactyl-CoA; 3,6-Dihydronicotinic acid; 1-Indolizidinone; 3,6-Dihydropyridine; 17-Oxosparteine; Ecgonone methyl ester; 4-(1-Methyl-2-pyrrolidinyl)-3-oxobutanoate; Phenyllactylglucose; Hyoscyamine aldehyde; Ecgonone; Methyl nicotinate; 3-Oxoglutarate

The pathway described above: Tropane, piperidine and pyridine alkaloid biosynthesis - Brassica oleracea (wild cabbage)
KEGG pathway boe00960
Class: Metabolism > Biosynthesis of other secondary metabolites

[Related pathways]
Lysine biosynthesis; Arginine and proline metabolism; Phenylalanine metabolism; Phenylalanine, tyrosine and tryptophan biosynthesis; Nicotinate and nicotinamide metabolism; Biotin metabolism
